KCNF1: predicted functional interactions
Reactome functional interaction network. Organism: Homo sapiens.

KCNF1 has a predicted functional interaction (classifier score) with KCNA10 (0.91), KCNA2 (0.89), KCNA3 (0.89), KCNA6 (0.91), KCNA7 (0.89), KCNB2 (0.96), KCNG3 (0.96), KCNH1 (0.89), KCNV2 (0.96).